Organism: Mus musculus
Source: Rat Genome Database disease ontology annotations
Evidence codes: ISO sequence orthology

Genes annotated directly (1):
- Rpl27 (ribosomal protein L27): ISO from OMIM; ISO from ClinVar PMID:25741868

Disease: Diamond-Blackfan anemia 16
A Diamond-Blackfan anemia that has material basis in heterozygous mutation in the RPL27 gene on chromosome 17q21.31.
Identifier: DOID:0111893
Synonyms: DBA16; RPL27-RELATED CONDITION; RPL27-related Diamond-Blackfan anemia
Parent terms: is a autosomal dominant disease; is a Diamond-Blackfan anemia
